Pathway: Neuroactive ligand signaling - Sander vitreus (walleye)
KEGG pathway svit04082
Organism: Sander vitreus (walleye) (Eukaryotes > Animals > Fishes > other Teleostei)
The steps and any description are KEGG's general ones. This genome's genes are matched to them by orthology.
Only part of this genome's gene assignments is listed here.
Class: Environmental Information Processing > Signaling molecules and interaction

Neuroactive ligand signaling is a process where receptors and ligands on the cell membrane initiate intracellular signaling pathways. It plays a crucial role in the development of various brain disorders.

Interactions and regulation (reference wiring, genes placed by orthology):
- Key: -> activation, -| inhibition, => induced expression, =| repressed expression, --- binding, -+- dissociation, ..> indirect effect, -/- lost interaction, ... state change.
- plcb1 group (plcb1, plcb4b, plcb1l, plcb3) is linked to prkcab group (prkcab, prkcaa, prkcba, prkcg, 144530423 [PRKCB]) via Diacylglycerol
- L-Glutamate is linked to grm5b/grm5a, grm2a group (grm2a, grm2b, grm3, grm6b, grm6a, 144520341 [GRM4], 144520202 [GRM7]), grin3ba group (grin3ba, grin2aa, grin2ca, grin2db, 144536176 [GRIN2C]), gria2b group (gria2b, gria3b, gria3a, gria4a, 144530634 [GRIA2], 144528084 [GRIA4]), grik1a group (grik1a, grik2, grik3, grik4, grik5, 144515154 [GRIK1], 144533843 [GRIK2], 144528755 [GRIK5]) and slc1a7b group (slc1a7b, slc1a7a, slc1a8b, 144513572 [SLC1A7]) (relation type not given)
- grm5b/grm5a -> gnas/144517090 [GNAS]
- gnas/144517090 [GNAS] -> adcy1a group (adcy1a, adcy2a, adcy2b, adcy3a, adcy5, adcy7, adcy8, adcy9b, adcy9a, 144526380 [ADCY1], 144533086 [ADCY3], 144532993 [ADCY8])
- adcy1a group is linked to prkacba group (prkacba, prkacbb, prkacaa, 144535584 [PKA]) via 3',5'-Cyclic AMP
- grm2a group -> gnb5b group (gnb5b, gnb5a, gnai2b, gnai3, gnai1, gnb1b, gng4, gng7, gng10, gng13b, gng12a, 144516820 [GNAI], 144522008 [GNAI], 144520639 [GNB1], 144529735 [GNG12])
- gnb5b group -| adcy1a group
- Calcium cation/Sodium cation is linked to grin3ba group (relation type not given)
- Sodium cation is linked to gria2b group (relation type not given)
- L-Adrenaline/L-Noradrenaline is linked to adra1d, adrb1, adra2a/adra2b and slc6a2 (relation type not given)
- adra2a/adra2b -> gnb5b group
- adrb1 -> gnas/144517090 [GNAS]
- L-Adrenaline/L-Noradrenaline is linked to slc18a1 (relation type not given)
- Sodium cation/Calcium cation is linked to grik1a group (relation type not given)
- L-Glutamate is linked to slc17a6b group (slc17a6b, slc17a8, slc17a7a, 144522242 [SLC17A6_7_8], 144536634 [SLC17A6_7_8]) (relation type not given)
- Histamine is linked to hrh1 (relation type not given)
- Histamine is linked to slc18a1 (relation type not given)
- 4-Aminobutanoate is linked to gabra5 group (gabra5, gabra4, gabra6a, gabra2b, gabra6b, gabra1, gabra3, gabra2a, gabrb3, gabrb2a, gabrb2b, gabrb1, gabrd, gabrg3, gabrg2, gabrg1, gabrp, gabrzb, gabrb4, 144512670 [GABRA], 144512669 [GABRB], 144512768 [GABRG]) and slc6a13 (relation type not given)
- Glycine is linked to glra1/glra3 and slc6a5/slc6a9 (relation type not given)
- Cl- is linked to glra1/glra3 (relation type not given)
- 4-Aminobutanoate is linked to slc32a1/144520694 [SLC32A] (relation type not given)
- ATP/ADP/UTP is linked to p2ry1/p2ry2.1 (relation type not given)
- Acetylcholine is linked to chrm3a, chrm2a/144521496 [CHRM2] and chrna3/144520581 [CHRNA4]/144519610 [CHRNA7] (relation type not given)
- chrm2a/144521496 [CHRM2] -> gnb5b group
- Glycine is linked to slc32a1/144520694 [SLC32A] (relation type not given)
- ADP/UDP-glucose is linked to p2ry12 (relation type not given)
- p2ry12 -> gnb5b group
- ATP is linked to p2rx2 group (p2rx2, p2rx3a, p2rx3b, p2rx5) (relation type not given)
- ATP is linked to adora1b/144517461 [ADORA1] (relation type not given)
- adora1b/144517461 [ADORA1] -> gnas/144517090 [GNAS]
- Adenosine is linked to adora2b/144518045 [ADORA2A] (relation type not given)
- adora2b/144518045 [ADORA2A] -> gnb5b group
- Sodium cation/Calcium cation is linked to p2rx2 group (relation type not given)
- ache is linked to chata/chatb via Choline
- Sodium cation/Calcium cation is linked to chrna3/144520581 [CHRNA4]/144519610 [CHRNA7] (relation type not given)
- mc4r -> gnas/144517090 [GNAS]
- Dopamine is linked to drd1b/144525006 [DRD1], drd5a/144536325 [DRD5], drd2a group (drd2a, drd2l, drd3, 144520825 [DRD4]) and slc6a3 (relation type not given)
- drd2a group -> gnb5b group
- gnb5b group -| adcy5
- drd5a/144536325 [DRD5] -> gnas/144517090 [GNAS]
- gnas/144517090 [GNAS] -> adcy5
- adcy5 is linked to prkacba group via 3',5'-Cyclic AMP
- Dopamine is linked to slc18a1 (relation type not given)
- oprd1b/oprd1a/oprm1 -> gnb5b group
- Serotonin is linked to htr2b/htr2cl1, htr6, htr1aa group (htr1aa, htr1fa, htr1ab, htr1b, htr1d, htr5ab, 144533498 [HTR1]), htr3b/htr3a/144523316 [HTR3] and slc6a4a/slc6a4b (relation type not given)
- htr1aa group -> gnb5b group
- htr6 -> gnas/144517090 [GNAS]
- Sodium cation is linked to htr3b/htr3a/144523316 [HTR3] (relation type not given)
- Serotonin is linked to slc18a1 (relation type not given)

Genes:
- chata (144532819): choline O-acetyltransferase [K00623; EC 2.3.1.6]
- chatb (144536696): choline O-acetyltransferase [K00623; EC 2.3.1.6]
- ache (144534308): acetylcholinesterase [K01049; EC 3.1.1.7]
- prkcab (144530339): classical protein kinase C alpha type [K02677; EC 2.7.11.13]
- prkcaa (144536271): classical protein kinase C alpha type [K02677; EC 2.7.11.13]
- chrm2a (144512126): muscarinic acetylcholine receptor M2 [K04130]
- 144521496: muscarinic acetylcholine receptor M2 [K04130]
- chrm3a (144532851): muscarinic acetylcholine receptor M3 [K04131]
- adra1d (144524548): adrenergic receptor alpha-1D [K04137]
- adra2a (144535969): adrenergic receptor alpha-2A [K04138]
- adra2b (144517656): adrenergic receptor alpha-2B [K04139]
- adrb1 (144536573): adrenergic receptor beta-1 [K04141]
- 144525006: dopamine receptor D1 [K04144]
- drd1b (144527823): dopamine receptor D1 [K04144]
- drd2a (144512804): dopamine receptor D2 [K04145]
- drd2l (144518928): dopamine receptor D2 [K04145]
- drd3 (144537077): dopamine receptor D3 [K04146]
- 144520825: dopamine receptor D4 [K04147]
- hrh1 (144516273): histamine receptor H1 [K04149]
- htr1aa (144517643): 5-hydroxytryptamine receptor 1 [K04153]
- htr1fa (144525720): 5-hydroxytryptamine receptor 1 [K04153]
- htr1ab (144531541): 5-hydroxytryptamine receptor 1 [K04153]
- 144533498: 5-hydroxytryptamine receptor 1 [K04153]
- htr1b (144535120): 5-hydroxytryptamine receptor 1 [K04153]
- htr1d (144535690): 5-hydroxytryptamine receptor 1 [K04153]
- htr2b (144523327): 5-hydroxytryptamine receptor 2 [K04157]
- htr2cl1 (144534262): 5-hydroxytryptamine receptor 2 [K04157]
- htr5ab (144537181): 5-hydroxytryptamine receptor 5 [K04161]
- htr6 (144520587): 5-hydroxytryptamine receptor 6 [K04162]
- mc4r (144537085): melanocortin 4 receptor [K04202]
- oprd1b (144519015): delta-type opioid receptor [K04213]
- oprd1a (144528882): delta-type opioid receptor [K04213]
- oprm1 (144532831): mu-type opioid receptor [K04215]
- 144517461: adenosine receptor A1 [K04265]
- adora1b (144520283): adenosine receptor A1 [K04265]
- 144518045: adenosine receptor A2a [K04266]
- adora2b (144527805): adenosine receptor A2b [K04267]
- p2ry2.1 (144515461): P2Y purinoceptor 2 [K04269]
- p2ry1 (144515298): P2Y purinoceptor 1 [K04270]
- p2ry12 (144515303): P2Y purinoceptor 12 [K04298]
- prkacba (144523350): protein kinase A [K04345; EC 2.7.11.11]
- prkacbb (144526458): protein kinase A [K04345; EC 2.7.11.11]
- prkacaa (144530792): protein kinase A [K04345; EC 2.7.11.11]
- 144535584: protein kinase A [K04345; EC 2.7.11.11]
- gng12a (144526188): guanine nucleotide-binding protein G(I)/G(S)/G(O) subunit gamma-12 [K04347]
- 144529735: guanine nucleotide-binding protein G(I)/G(S)/G(O) subunit gamma-12 [K04347]
- gnb1b (144516978): guanine nucleotide-binding protein G(I)/G(S)/G(T) subunit beta-1 [K04536]
- 144520639: guanine nucleotide-binding protein G(I)/G(S)/G(T) subunit beta-1 [K04536]
- gnb5b (144519281): guanine nucleotide-binding protein subunit beta-5 [K04539]
- gnb5a (144522248): guanine nucleotide-binding protein subunit beta-5 [K04539]
- gng4 (144532703): guanine nucleotide-binding protein G(I)/G(S)/G(O) subunit gamma-4 [K04541]
- gng7 (144535428): guanine nucleotide-binding protein G(I)/G(S)/G(O) subunit gamma-7 [K04543]
- gng10 (144531527): guanine nucleotide-binding protein G(I)/G(S)/G(O) subunit gamma-10 [K04545]
- gng13b (144530341): guanine nucleotide-binding protein G(I)/G(S)/G(O) subunit gamma-13b [K04547]
- grm5b (144512986): metabotropic glutamate receptor 5 [K04604]
- grm5a (144527651): metabotropic glutamate receptor 5 [K04604]
- grm2a (144516228): metabotropic glutamate receptor 2 [K04605]
- grm2b (144516953): metabotropic glutamate receptor 2 [K04605]
- grm3 (144521513): metabotropic glutamate receptor 3 [K04606]
- 144520341: metabotropic glutamate receptor 4 [K04607]
- grm6b (144516469): metabotropic glutamate receptor 6 [K04608]
- grm6a (144520169): metabotropic glutamate receptor 6 [K04608]
- 144520202: metabotropic glutamate receptor 7 [K04609]
- 144516820: guanine nucleotide-binding protein G(i) subunit alpha [K04630]
- gnai2b (144516961): guanine nucleotide-binding protein G(i) subunit alpha [K04630]
- gnai3 (144520802): guanine nucleotide-binding protein G(i) subunit alpha [K04630]
- 144522008: guanine nucleotide-binding protein G(i) subunit alpha [K04630]
- gnai1 (144537685): guanine nucleotide-binding protein G(i) subunit alpha [K04630]
- 144517090: guanine nucleotide-binding protein G(s) subunit alpha [K04632]
- gnas (144520695): guanine nucleotide-binding protein G(s) subunit alpha [K04632]
- chrna3 (144519422): nicotinic acetylcholine receptor alpha-3 [K04805]
- 144520581: nicotinic acetylcholine receptor alpha-4 [K04806]
- 144519610: neuronal acetylcholine receptor subunit alpha-7-like [K04809]
- 144523316: 5-hydroxytryptamine receptor 3 [K04819]
- htr3b (144527790): 5-hydroxytryptamine receptor 3 [K04819]
- htr3a (144528200): 5-hydroxytryptamine receptor 3 [K04819]
- slc6a2 (144519528): solute carrier family 6 (neurotransmitter transporter, noradrenalin) member 2 [K05035]
- slc6a3 (144519024): solute carrier family 6 (neurotransmitter transporter, dopamine) member 3 [K05036]
- slc6a4a (144515625): solute carrier family 6 (neurotransmitter transporter, serotonin) member 4 [K05037]
- slc6a4b (144518200): solute carrier family 6 (neurotransmitter transporter, serotonin) member 4 [K05037]
- slc6a5 (144522943): solute carrier family 6 (neurotransmitter transporter, glycine) member 5/9 [K05038]
- slc6a9 (144526972): solute carrier family 6 (neurotransmitter transporter, glycine) member 5/9 [K05038]
- slc6a13 (144521559): sodium- and chloride-dependent GABA transporter 2 [K05046]
- 144512670: gamma-aminobutyric acid receptor subunit alpha [K05175]
- gabra5 (144523890): gamma-aminobutyric acid receptor subunit alpha [K05175]
- gabra4 (144524701): gamma-aminobutyric acid receptor subunit alpha [K05175]
- gabra6a (144524969): gamma-aminobutyric acid receptor subunit alpha [K05175]
- gabra2b (144525029): gamma-aminobutyric acid receptor subunit alpha [K05175]
- gabra6b (144527993): gamma-aminobutyric acid receptor subunit alpha [K05175]
- gabra1 (144527994): gamma-aminobutyric acid receptor subunit alpha [K05175]
- gabra3 (144528268): gamma-aminobutyric acid receptor subunit alpha [K05175]
- gabra2a (144535112): gamma-aminobutyric acid receptor subunit alpha [K05175]
- 144512669: gamma-aminobutyric acid receptor subunit beta [K05181]
- gabrb3 (144523889): gamma-aminobutyric acid receptor subunit beta [K05181]
- gabrb2a (144524984): gamma-aminobutyric acid receptor subunit beta [K05181]
- gabrb2b (144527992): gamma-aminobutyric acid receptor subunit beta [K05181]
- gabrb1 (144535644): gamma-aminobutyric acid receptor subunit beta [K05181]
- gabrd (144520255): gamma-aminobutyric acid receptor subunit delta [K05184]
- 144512768: gamma-aminobutyric acid receptor subunit gamma [K05186]
- gabrg3 (144523888): gamma-aminobutyric acid receptor subunit gamma [K05186]
- gabrg2 (144527606): gamma-aminobutyric acid receptor subunit gamma [K05186]
- gabrg1 (144535102): gamma-aminobutyric acid receptor subunit gamma [K05186]
- gabrp (144524794): gamma-aminobutyric acid receptor subunit pi [K05189]
- gabrzb (144532785): gamma-aminobutyric acid receptor subunit pi [K05189]
- gabrb4 (144527673): gamma-aminobutyric acid receptor subunit theta [K05192]
- glra1 (144524883): glycine receptor alpha-1 [K05193]
- glra3 (144530608): glycine receptor alpha-3 [K05195]
- gria2b (144524818): glutamate receptor 2 [K05198]
- 144530634: glutamate receptor 2 [K05198]
- gria3b (144524553): glutamate receptor 3 [K05199]
- gria3a (144527584): glutamate receptor 3 [K05199]
- gria4a (144512954): glutamate receptor 4 [K05200]
- 144528084: glutamate receptor 4 [K05200]
- 144515154: glutamate receptor, ionotropic kainate 1 [K05201]
- grik1a (144527574): glutamate receptor, ionotropic kainate 1 [K05201]
- grik2 (144519047): glutamate receptor, ionotropic kainate 2 [K05202]
- 144533843: glutamate receptor, ionotropic kainate 2 [K05202]
- grik3 (144519361): glutamate receptor, ionotropic kainate 3 [K05203]
- grik4 (144515405): glutamate receptor, ionotropic kainate 4 [K05204]
- grik5 (144519421): glutamate receptor, ionotropic kainate 5 [K05205]
- 144528755: glutamate receptor, ionotropic kainate 5 [K05205]
- grin2aa (144530738): glutamate receptor ionotropic, NMDA 2A [K05209]
- grin2ca (144530124): glutamate receptor ionotropic, NMDA 2C [K05211]
- 144536176: glutamate receptor ionotropic, NMDA 2C [K05211]
- grin2db (144518952): glutamate receptor ionotropic, NMDA 2D [K05212]
- grin3ba (144535664): glutamate receptor ionotropic, NMDA 3B [K05214]
- p2rx2 (144518179): P2X purinoceptor 2 [K05216]
- p2rx3a (144524366): P2X purinoceptor 3 [K05217]
- p2rx3b (144530700): P2X purinoceptor 3 [K05217]
- p2rx5 (144527879): P2X purinoceptor 5 [K05219]
- 144513572: solute carrier family 1 (glutamate transporter), member 7 [K05618]
- slc1a7b (144523707): solute carrier family 1 (glutamate transporter), member 7 [K05618]
- slc1a7a (144526842): solute carrier family 1 (glutamate transporter), member 7 [K05618]
- slc1a8b (144535011): solute carrier family 1 (glutamate transporter), member 7 [K05618]
- drd5a (144516184): dopamine receptor D5 [K05840]
- 144536325: dopamine receptor D5 [K05840]
- plcb1 (144532295): phosphatidylinositol phospholipase C, beta [K05858; EC 3.1.4.11]
- plcb4b (144533102): phosphatidylinositol phospholipase C, beta [K05858; EC 3.1.4.11]
- plcb1l (144533148): phosphatidylinositol phospholipase C, beta [K05858; EC 3.1.4.11]
- plcb3 (144534553): phosphatidylinositol phospholipase C, beta [K05858; EC 3.1.4.11]
- adcy1a (144522859): adenylate cyclase 1 [K08041; EC 4.6.1.1]
- 144526380: adenylate cyclase 1 [K08041; EC 4.6.1.1]
- adcy2a (144519903): adenylate cyclase 2 [K08042; EC 4.6.1.1]
- adcy2b (144529394): adenylate cyclase 2 [K08042; EC 4.6.1.1]
- adcy3a (144520054): adenylate cyclase 3 [K08043; EC 4.6.1.1]
- 144533086: adenylate cyclase 3 [K08043; EC 4.6.1.1]
- adcy5 (144525522): adenylate cyclase 5 [K08045; EC 4.6.1.1]
- adcy7 (144519709): adenylate cyclase 7 [K08047; EC 4.6.1.1]
- adcy8 (144527171): adenylate cyclase 8 [K08048; EC 4.6.1.1]
- 144532993: adenylate cyclase 8 [K08048; EC 4.6.1.1]
- adcy9b (144529560): adenylate cyclase 9 [K08049; EC 4.6.1.1]
- adcy9a (144535820): adenylate cyclase 9 [K08049; EC 4.6.1.1]
- slc18a1 (144518057): MFS transporter, DHA1 family, solute carrier family 18 (vesicular amine transporter), member A1/2 [K08155]
- slc17a6b (144516265): MFS transporter, ACS family, solute carrier family 17 (sodium-dependent inorganic phosphate cotransporter), member 6/7/8 [K12302]
- slc17a8 (144521495): MFS transporter, ACS family, solute carrier family 17 (sodium-dependent inorganic phosphate cotransporter), member 6/7/8 [K12302]
- 144522242: MFS transporter, ACS family, solute carrier family 17 (sodium-dependent inorganic phosphate cotransporter), member 6/7/8 [K12302]
- slc17a7a (144529652): MFS transporter, ACS family, solute carrier family 17 (sodium-dependent inorganic phosphate cotransporter), member 6/7/8 [K12302]
- 144536634: MFS transporter, ACS family, solute carrier family 17 (sodium-dependent inorganic phosphate cotransporter), member 6/7/8 [K12302]
- slc32a1 (144516284): solute carrier family 32 (vesicular inhibitory amino acid transporter) [K15015]
- 144520694: solute carrier family 32 (vesicular inhibitory amino acid transporter) [K15015]
- prkcba (144526402): classical protein kinase C beta type [K19662; EC 2.7.11.13]
- 144530423: classical protein kinase C beta type [K19662; EC 2.7.11.13]
- prkcg (144519512): classical protein kinase C gamma type [K19663; EC 2.7.11.13]
